Reactions with no subsystem in Actinomyces marimammalium DSM 15383
Subsystem of EMBL GEMs Actinomyces marimammalium DSM 15383, a genome-scale metabolic model of Actinomyces marimammalium DSM 15383. It holds 8 reactions and 3 genes.

1. 2-hydroxyhepta-2,4-diene-1,7-dioate isomerase (HHDDI_1)
   2-Hydroxyhepta-2-4-dienedioate <-> 2-Oxohept-3-ene-1,7-dioate  (cytosol)

2. Acetohydroxy acid isomeroreductase (KARA1i), EC 1.1.1.86
   (S)-2-Acetolactate + H+ + NADPH -> (R)-2,3-Dihydroxy-3-methylbutanoate + NADP+  (cytosol)

3. KDOCT, EC 2.7.7.38
   CTP + 3-Deoxy-D-manno-2-octulosonate -> CMP-3-deoxy-D-manno-octulosonate + Diphosphate  (cytosol)

4. Nicotinate phosphoribosyltransferase (NCTPPRT)
   Nicotinate D-ribonucleotide + Diphosphate <-> H+ + Nicotinate + 5-Phospho-alpha-D-ribose 1-diphosphate  (cytosol)
   Genes: WP_075361896.1

5. Phosphoglycerate kinase (PGK_1)
   3-Phospho-D-glyceroyl phosphate + ADP <-> 3-Phospho-D-glycerate + ATP  (cytosol)
   Genes: WP_075361349.1

6. PPGKr, EC 3.1.3.9
   D-Glucose 6-phosphate + H2O -> D-Glucose + Phosphate  (cytosol)
   Genes: WP_075361441.1

7. SCYSSL (SCYSSL_1)
   2 Reduced glutathione + S-Sulfo-L-cysteine <-> L-Cysteine + Oxidized glutathione + H+ + Sulfite  (cytosol)

8. Biomass reaction (Growth)
   0.000215957 10-Formyltetrahydrofolate + 0.497466 L-Alanine + 0.000215957 S-Adenosyl-L-methionine + 0.286451 L-Arginine + 0.233442 L-Asparagine + 0.233442 L-Aspartate + 52.4155 ATP + 0.00504062 Calcium + 0.00504062 Chloride + 0.000557809 CoA + 9.68419e-05 Co2+ + 0.129292 CTP + 0.000686609 Cu2+ + 0.0886878 L-Cysteine + 0.0253397 DATP + 0.0261638 DCTP + 0.0261638 DGTP + 0.0253397 DTTP + 0.000215957 FAD + 0.00650293 Fe2+ + 0.00756142 Fe3+ + 0.254849 L-Glutamine + 0.254849 L-Glutamate + 0.59329 Glycine + 0.208303 GTP + 47.0666 H2O + 0.0917461 L-Histidine + 0.281354 L-Isoleucine + 0.189029 Potassium + 0.436303 L-Leucine + 0.332324 L-Lysine + 0.148832 L-Methionine + 0.00840103 Magnesium + 0.000215957 5,10-Methylenetetrahydrofolate + 0.000669178 Mn2+ + 9.68419e-05 Menaquinol 8 + 0.00177318 NAD+ + 0.000432883 NADP+ + 0.179414 L-Phenylalanine + 0.214074 L-Proline + 0.000215957 Pyridoxal 5'-phosphate + 0.000215957 Riboflavin + 0.208977 L-Serine + 0.004201 Sulfate + 0.000215957 5,6,7,8-Tetrahydrofolate + 0.000215957 Thiamine diphosphate + 0.245675 L-Threonine + 0.0550478 L-Tryptophan + 0.133541 L-Tyrosine + 0.0968419 Undecaprenyl-diphospho-N-acetylmuramoyl-(N-acetylglucosamine)-L-ala-D-glu-meso-2,6-diaminopimeloyl-D-ala-D-ala + 0.139553 UTP + 0.409798 L-Valine + 0.000330231 Zinc -> 52.2462 ADP + 52.2462 H+ + 52.242 Phosphate + 0.749462 Diphosphate  (cytosol)